Pathway: Pentose phosphate pathway - Hetaerina americana (American ruby spot damselfly)
KEGG pathway hamr00030
Organism: Hetaerina americana (American ruby spot damselfly) (Eukaryotes > Animals > Insects > other Insecta)
The steps and any description are KEGG's general ones. This genome's genes are matched to them by orthology.
Class: Metabolism > Carbohydrate metabolism

The pentose phosphate pathway is a process of glucose turnover that produces NADPH as reducing equivalents and pentoses as essential parts of nucleotides. There are two different phases in the pathway. One is irreversible oxidative phase in which glucose-6P is converted to ribulose-5P by oxidative decarboxylation, and NADPH is generated. The other is reversible non-oxidative phase in which phosphorylated sugars are interconverted to generate xylulose-5P, ribulose-5P, and ribose-5P. Phosphoribosyl pyrophosphate (PRPP) formed from ribose-5P is an activated compound used in the biosynthesis of histidine and purine/pyrimidine nucleotides. This pathway map also shows the Entner-Doudoroff pathway where 6-P-gluconate is dehydrated and then cleaved into pyruvate and glyceraldehyde-3P.

## Pentose phosphate pathway (Pentose phosphate cycle) (module M00004, complete in this genome)
1. beta-D-Glucose 6-phosphate => D-Glucono-1,5-lactone 6-phosphate. beta-D-Glucose 6-phosphate + NADP+ <=> D-Glucono-1,5-lactone 6-phosphate + NADPH + H+ (R02736, EC 1.1.1.363, 1.1.1.49). Catalysed by glucose-6-phosphate 1-dehydrogenase: Zw (139685676). Alternatively: beta-D-Glucose 6-phosphate + NAD+ <=> D-Glucono-1,5-lactone 6-phosphate + NADH + H+ (R10907, EC 1.1.1.363). Catalysed by glucose-6-phosphate 1-dehydrogenase: Zw.
2. D-Glucono-1,5-lactone 6-phosphate => 6-Phospho-D-gluconate. D-Glucono-1,5-lactone 6-phosphate + H2O <=> 6-Phospho-D-gluconate (R02035, EC 3.1.1.31). Catalysed by 6-phosphogluconolactonase: Pgls (139690848).
3. 6-Phospho-D-gluconate => D-Ribulose 5-phosphate. 6-Phospho-D-gluconate + NADP+ <=> D-Ribulose 5-phosphate + CO2 + NADPH + H+ (R01528, EC 1.1.1.44). Catalysed by 6-phosphogluconate dehydrogenase: Pgd (139696614). Alternatively: 6-Phospho-D-gluconate + NAD+ <=> D-Ribulose 5-phosphate + CO2 + NADH + H+ (R10221, EC 1.1.1.343). Catalysed by 6-phosphogluconate dehydrogenase: Pgd.
4. D-Ribulose 5-phosphate <=> D-Xylulose 5-phosphate (R01529, EC 5.1.3.1). Catalysed by ribulose-phosphate 3-epimerase: Rpe (139690080).
5. From the product of step 3: D-Ribulose 5-phosphate <=> D-Ribose 5-phosphate. D-Ribose 5-phosphate <=> D-Ribulose 5-phosphate (R01056, EC 5.3.1.6). Catalysed by ribose 5-phosphate isomerase A: Rpi (139693786).
6. D-Ribose 5-phosphate + D-Xylulose 5-phosphate <=> Sedoheptulose 7-phosphate + D-Glyceraldehyde 3-phosphate. Sedoheptulose 7-phosphate + D-Glyceraldehyde 3-phosphate <=> D-Ribose 5-phosphate + D-Xylulose 5-phosphate (R01641, EC 2.2.1.1). Catalysed by transketolase: 139685948, 139698417.
7. Sedoheptulose 7-phosphate + D-Glyceraldehyde 3-phosphate <=> D-Erythrose 4-phosphate + D-Fructose 6-phosphate (R08575, EC 2.2.1.2). Catalysed by transaldolase: Taldo (139697551).
8. D-Erythrose 4-phosphate + D-Xylulose 5-phosphate <=> D-Fructose 6-phosphate + D-Glyceraldehyde 3-phosphate. D-Fructose 6-phosphate + D-Glyceraldehyde 3-phosphate <=> D-Erythrose 4-phosphate + D-Xylulose 5-phosphate (R01067, EC 2.2.1.1). Catalysed by transketolase: 139685948, 139698417.
9. D-Fructose 6-phosphate <=> alpha-D-Glucose 6-phosphate. alpha-D-Glucose 6-phosphate <=> D-Fructose 6-phosphate (R13199, EC 5.3.1.9). Catalysed by glucose-6-phosphate isomerase: Pgi (139693450).
10. alpha-D-Glucose 6-phosphate <=> beta-D-Glucose 6-phosphate (R02739, EC 5.3.1.9). Catalysed by glucose-6-phosphate isomerase: Pgi.

## Further reactions
D-Fructose 6-phosphate => D-Fructose 1,6-bisphosphate. ATP + D-Fructose 6-phosphate <=> ADP + D-Fructose 1,6-bisphosphate (R00756, EC 2.7.1.11). Catalysed by 6-phosphofructokinase 1: Pfk (139688438).
D-Fructose 1,6-bisphosphate <=> D-Glyceraldehyde 3-phosphate. D-Fructose 1,6-bisphosphate <=> Glycerone phosphate + D-Glyceraldehyde 3-phosphate (R01068, EC 4.1.2.13). Catalysed by fructose-bisphosphate aldolase, class I: Ald1 (139694283).
D-Ribose 5-phosphate <=> 5-Phospho-alpha-D-ribose 1-diphosphate. ATP + D-Ribose 5-phosphate <=> AMP + 5-Phospho-alpha-D-ribose 1-diphosphate (R01049, EC 2.7.6.1). Catalysed by ribose-phosphate pyrophosphokinase: Prps (139692009).
D-Fructose 1,6-bisphosphate => D-Fructose 6-phosphate. D-Fructose 1,6-bisphosphate + H2O <=> D-Fructose 6-phosphate + Orthophosphate (R00762, EC 3.1.3.11). Catalysed by fructose-1,6-bisphosphatase I: fbp (139695199).
alpha-D-Glucose 6-phosphate <=> beta-D-Fructose 6-phosphate (R02740, EC 5.3.1.9). Catalysed by glucose-6-phosphate isomerase: Pgi.
D-Glycerate => 2-Phospho-D-glycerate. D-Glycerate + ATP <=> 2-Phospho-D-glycerate + ADP (R08572, EC 2.7.1.165). Catalysed by glycerate 2-kinase: 139687024.
D-Glucose => D-Glucono-1,5-lactone. D-Glucose + Quinone <=> D-Glucono-1,5-lactone + Hydroquinone (R00305, EC 1.1.5.9). Catalysed by glucose 1-dehydrogenase (FAD, quinone): 139693584, Gld (139693725), 139694118, 139694151, 139694154.
D-Glucono-1,5-lactone => D-Gluconic acid. D-Glucono-1,5-lactone + H2O <=> D-Gluconic acid (R01519, EC 3.1.1.17). Catalysed by gluconolactonase: 139690551, 139700020.
D-Ribose <=> D-Ribose 5-phosphate. ATP + D-Ribose <=> ADP + D-Ribose 5-phosphate (R01051, EC 2.7.1.15). Catalysed by ribokinase: 139688319.
alpha-D-Ribose 1-phosphate <=> D-Ribose 5-phosphate (R01057, EC 5.4.2.2, 5.4.2.7). Catalysed by phosphoglucomutase: Pgm1 (139694966); phosphoglucomutase / phosphopentomutase: Pgm2a (139700169).
Sedoheptulose => Sedoheptulose 7-phosphate. ATP + Sedoheptulose <=> ADP + Sedoheptulose 7-phosphate (R01844, EC 2.7.1.14). Catalysed by sedoheptulokinase: 139692890.
2-Deoxy-D-ribose 1-phosphate <=> 2-Deoxy-D-ribose 5-phosphate (R02749, EC 5.4.2.7). Catalysed by phosphoglucomutase / phosphopentomutase: Pgm2a.
2-Deoxy-D-ribose 5-phosphate <=> D-Glyceraldehyde 3-phosphate. 2-Deoxy-D-ribose 5-phosphate <=> D-Glyceraldehyde 3-phosphate + Acetaldehyde (R01066, EC 4.1.2.4). Catalysed by deoxyribose-phosphate aldolase: Dera (139700809).
Deoxyribose <=> 2-Deoxy-D-ribose 5-phosphate. 2-Deoxy-D-ribose 5-phosphate + ADP <=> Deoxyribose + ATP (R02750, EC 2.7.1.15). Catalysed by ribokinase: 139688319.

## Other genes on the map
139694157

## Modules complete in this genome
Pentose phosphate pathway (Pentose phosphate cycle) (M00004)
PRPP biosynthesis, ribose-5P => PRPP (M00005)
Pentose phosphate pathway, oxidative phase, glucose-6P => ribulose-5P (M00006)
Pentose phosphate pathway, non-oxidative phase, fructose-6P => ribose-5P (M00007)
